SLC6A16: predicted functional interactions
Reactome functional interaction network. Organism: Homo sapiens.

SLC6A16 has a predicted functional interaction (classifier score) with SLC6A17 (0.89), SLC6A18 (0.89).